4 hydroxyphenylacetate catabolism in Spiroplasma sabaudiense Ar 1343
Subsystem of EMBL GEMs Spiroplasma sabaudiense Ar 1343, a genome-scale metabolic model of Spiroplasma sabaudiense Ar 1343. It holds 6 reactions and 1 gene.
The model file names no subsystems; reactions are grouped by the subsystem or pathway that their identifiers have in BiGG, VMH, KEGG or MetaCyc, so a group may be only a fragment of its pathway.

- H2O + 2-Hydroxyhepta-2-4-dienedioate → 4-Hydroxy-2-ketopimelate in the cytosol. 2hh24dd hydratase, no gene assigned.
- 4-Hydroxy-2-ketopimelate → Pyruvate + Succinic semialdehyde in the cytosol. 4h2kpi Lyase (EC 4.1.2.52), no gene assigned.
- FADH2 + O2 + 4-Hydroxyphenylacetate → FAD + H2O + 3-4-Dihydroxyphenylacetate in the cytosol. 4 hydroxyphenylacetate 3 monooxygenase FADH2 (EC 1.14.14.9), no gene assigned.
- O2 + 3-4-Dihydroxyphenylacetate → H+ + 2-Hydroxy-5-carboxymethylmuconate-Semialdehyde in the cytosol. 3 4 dihydroxyphenylacetate 2 3 dioxygenase (EC 1.13.11.15), no gene assigned.
- H2O + NAD+ + 2-Hydroxy-5-carboxymethylmuconate-Semialdehyde → 2 H+ + NADH + 5-Carboxymethyl-2-hydroxymuconate in the cytosol. 4 carboxy 2 hydroxymuconate 6 semialdehyde dehydrogenase (EC 1.2.1.60), encoded by WP_025250898.1.
- 5-Carboxymethyl-2-hydroxymuconate → 5-Carboxy-2-oxohept-3-enedioate in the cytosol. 5 carboxymethyl 2 hydroxymuconate delta isomerase (EC 5.3.3.10), no gene assigned.